Sulfur relay system - Rhizobium hidalgonense
KEGG pathway rhid04122
Organism: Rhizobium hidalgonense (Prokaryotes > Bacteria > Alphaproteobacteria > Rhizobium)
The steps and any description are KEGG's general ones. This genome's genes are matched to them by orthology.
Class: Genetic Information Processing > Folding, sorting and degradation

## Interactions and regulation (reference wiring, genes placed by orthology)
- FFM81_010040 [iscS] activates sseA.
- FFM81_010040 [iscS] activates FFM81_001725 [tusA].
- moaD activates FFM81_013720 [MOCS2B].

## Genes
- FFM81_010040: cysteine desulfurase [K04487; EC 2.8.1.7]
- sseA (FFM81_012190): 3-mercaptopyruvate sulfurtransferase [K01011; EC 2.8.1.1, 2.8.1.2]
- FFM81_001725: sulfurtransferase TusA family protein [K04085; EC 2.8.1.-]
- mnmA (FFM81_003715): tRNA 2-thiouridine(34) synthase MnmA [K00566; EC 2.8.1.13]
- FFM81_013720: molybdenum cofactor biosynthesis protein MoaE [K03635; EC 2.8.1.12]
- moaA (FFM81_009345): GTP 3',8-cyclase MoaA [K03639; EC 4.1.99.22]
- moaD (FFM81_013715): molybdopterin converting factor subunit 1 [K03636]
- moaC (FFM81_010475): cyclic pyranopterin monophosphate synthase MoaC [K03637; EC 4.6.1.17]
- moaB (FFM81_016630): molybdenum cofactor biosynthesis protein B [K03638; EC 2.7.7.75]
- thiS (FFM81_028090): sulfur carrier protein ThiS [K03154]
- thiS (FFM81_031420): sulfur carrier protein ThiS [K03154]
